MapMan bin: Protein biosynthesis > ribosome biogenesis > rRNA biosynthesis > RNA helicase (ROK1)
Species: Brassica rapa
Database: MapMan bin assignment (PLAZA 5.0)
Identifier: 17.1.1.6
Parent bin: Protein biosynthesis > ribosome biogenesis > rRNA biosynthesis

Genes assigned to this bin (1):
- BraA01t04286Z
